Organism: Microbacterium testaceum StLB037, genome GCF_000202635.1 (Actinomycetota); 3 of 3 orthologous groups of one pathway present.

- ThrB, Homoserine kinase (COG0083; EC 2.7.1.39): MTES_RS02085 (WP_013583518.1, 310 aa)
  L-homoserine + ATP = O-phospho-L-homoserine + ADP + H(+)
- SrkA, Homoserine kinase (COG2334; EC 2.7.1.39): MTES_RS04990 (WP_013584116.1, 942 aa)
  L-homoserine + ATP = O-phospho-L-homoserine + ADP + H(+)
- ThrC, Threonine synthase (COG0498; EC 4.2.3.1): MTES_RS02090 (WP_013583519.1, 360 aa)
  O-phospho-L-homoserine + H2O = L-threonine + phosphate

Pathway or system: Threonine biosynthesis.
